External stimuli response > pathogen > defense mechanisms > systemic acquired resistance (SAR) > pipecolic acid metabolism > pipecolate N-hydroxylase (FMO1)
Amborella trichopoda, MapMan bin assignment (PLAZA 5.0)

Identifier: 26.9.3.1.5.3
Parent bin: External stimuli response > pathogen > defense mechanisms > systemic acquired resistance (SAR) > pipecolic acid metabolism

Genes assigned to this bin (1):
- ATR0681G206
